Bacterial cellulose biosynthesis in Escherichia coli O127:H6 str. E2348/69

Class: Glycan metabolism. Proteins placed by automatic annotation (unreviewed entries).

Member: cellulose synthase (UDP-forming) (EC 2.4.1.12). Genes: bcsA (E2348C_3775, B7UL86)
  [(1->4)-beta-D-glucosyl](n) + UDP-alpha-D-glucose = [(1->4)-beta-D-glucosyl](n+1) + UDP + H(+) [RHEA:19929]
Other members. Genes: bcsC (E2348C_3772, B7UL83), bcsB (E2348C_3774, B7UL85)
